Pathway: Butanoate metabolism - Dyadobacter endophyticus
KEGG pathway dend00650
Organism: Dyadobacter endophyticus (Prokaryotes > Bacteria > Bacteroidota > Dyadobacter)
Derived from the reference map by orthology, which does not show that the pathway is active here.
Only part of this genome's gene assignments is listed here.
Class: Metabolism > Carbohydrate metabolism

Reactions:
- Acetoacetate => Acetoacetyl-CoA. ATP + Acetoacetate + CoA <=> AMP + Diphosphate + Acetoacetyl-CoA (R01357, EC 6.2.1.16). Catalysed by acetoacetyl-CoA synthetase: ACN9ML_22590.
- Succinate <=> Fumarate. Quinone + Succinate <=> Hydroquinone + Fumarate (R02164, EC 1.3.5.1). Catalysed by succinate dehydrogenase iron-sulfur subunit: ACN9ML_22850.
- Pyruvate => (S)-2-Acetolactate. (S)-2-Acetolactate + CO2 <=> 2 Pyruvate (R00226, EC 2.2.1.6). Catalysed by acetolactate synthase I/III small subunit: ilvN (ACN9ML_21405).
